Peroxisome - Formica exsecta (narrow-headed ant)
KEGG pathway fex04146
Organism: Formica exsecta (narrow-headed ant) (Eukaryotes > Animals > Insects > Hymenoptera)
Genes are placed on KEGG's reference pathway by orthology. The organism may not use every step.
Class: Cellular Processes > Transport and catabolism

Peroxisomes are essential organelles that play a key role in redox signalling and lipid homeostasis. They contribute to many crucial metabolic processes such as fatty acid oxidation, biosynthesis of ether lipids and free radical detoxification. The biogenesis of peroxisomes starts with the early peroxins PEX3, PEX16 and PEX19 and proceeds via several steps. The import of membrane proteins into peroxisomes needs PEX19 for recognition, targeting and insertion via docking at PEX3. Matrix proteins in the cytosol are recognized by peroxisomal targeting signals (PTS) and transported to the docking complex at the peroxisomal membrane. Peroxisomes' deficiencies lead to severe and often fatal inherited peroxisomal disorders (PD). PDs are usually classified in two groups. The first group is disorders of peroxisome biogenesis which include Zellweger syndrome, and the second group is single peroxisomal enzyme deficiencies.

## Interactions and regulation (reference wiring, genes placed by orthology)
- Key: -> activation, -| inhibition, => induced expression, =| repressed expression, --- binding, -+- dissociation, ..> indirect effect, -/- lost interaction, ... state change.
- Pex1 is linked to Pex6 (relation type not given)
- Pex13 is linked to Pex14 (relation type not given)
- Pex5 is linked to Pex14 (relation type not given)

## Genes
- Pex3 (115237120): peroxisomal biogenesis factor 3-like isoform X1 [K13336]
- Pex19 (115245098): peroxisomal biogenesis factor 19 [K13337]
- Pmp70 (115243976): ATP-binding cassette sub-family D member 3 [K05677; EC 7.6.2.4]
- Pex1 (115243592): peroxisome biogenesis protein 1 [K13338; EC 3.6.4.-]
- Pex6 (115241145): peroxisome assembly factor 2 [K13339; EC 3.6.4.-]
- Pex5 (115239174): peroxisomal targeting signal 1 receptor [K13342]
- Pex14 (115236994): peroxisomal membrane protein PEX14 isoform X1 [K13343]
- Pex13 (115242069): peroxisomal membrane protein PEX13 [K13344]
- Pex12 (115245254): peroxisome assembly protein 12 isoform X1 [K13345]
- Pex10 (115237624): peroxisome biogenesis factor 10 [K13346; EC 2.3.2.27]
- Pex2 (115235151): peroxisome biogenesis factor 2 isoform X1 [K06664; EC 2.3.2.27, 2.3.2.36]
- 115246234: peroxisomal membrane protein 2 [K13347]
- 115234161: mpv17-like protein [K13348]
- Mpv17 (115240101): protein Mpv17 isoform X1 [K13348]
- 115244881: mpv17-like protein 2 [K13348]
- 115244900: mpv17-like protein 2 [K13348]
- Pex11ab (115235225): peroxisomal membrane protein 11B [K13352]
- Pex11c (115237880): peroxisomal membrane protein 11C [K13353]
- Snapin (115238157): peroxisomal membrane protein PMP34-like isoform X1 [K13354]
- Hacl (115243773): 2-hydroxyacyl-CoA lyase 1 [K12261; EC 4.1.2.63]
- Amacr (115245195): alpha-methylacyl-CoA racemase [K01796; EC 5.1.99.4]
- Phyhd1 (115232836): phytanoyl-CoA dioxygenase isoform X1 [K00477; EC 1.14.11.18]
- 115237023: uncharacterized protein LOC115237023 [K00477; EC 1.14.11.18]
- 115239582: phytanoyl-CoA dioxygenase, peroxisomal-like isoform X1 [K00477; EC 1.14.11.18]
- 115243840: phytanoyl-CoA dioxygenase, peroxisomal-like [K00477; EC 1.14.11.18]
- Acox3 (115236778): peroxisomal acyl-coenzyme A oxidase 3 isoform X1 [K00232; EC 1.3.3.6]
- 115239076: probable peroxisomal acyl-coenzyme A oxidase 1 [K00232; EC 1.3.3.6]
- 115244488: peroxisomal acyl-coenzyme A oxidase 3-like [K00232; EC 1.3.3.6]
- Mfe2 (115245059): peroxisomal multifunctional enzyme type 2 [K12405; EC 1.1.1.-, 4.2.1.107, 4.2.1.119]
- ScpX (115235753): non-specific lipid-transfer protein [K08764; EC 2.3.1.176]
- 115243170: delta(3,5)-Delta(2,4)-dienoyl-CoA isomerase, mitochondrial isoform X1 [K12663; EC 5.3.3.21]
- ABCD (115233347): ATP-binding cassette sub-family D member [K05676; EC 7.6.2.4]
- Acsl (115235050): long-chain-fatty-acid--CoA ligase 4 isoform X1 [K01897; EC 6.2.1.3]
- 115245760: long-chain-fatty-acid--CoA ligase 5 isoform X1 [K01897; EC 6.2.1.3]
- 115235146: enoyl-CoA delta isomerase 2, mitochondrial-like [K13239; EC 5.3.3.8]
- 115244111: nucleoside diphosphate-linked moiety X motif 19 isoform X1 [K13355; EC 3.6.1.77]
- 115244601: carnitine O-acetyltransferase-like [K00624; EC 2.3.1.7]
- 115240741: malonyl-CoA decarboxylase, mitochondrial-like [K01578; EC 4.1.1.9]
- Dhap-at (115233444): dihydroxyacetone phosphate acyltransferase isoform X1 [K00649; EC 2.3.1.42]
- Agps (115239680): alkyldihydroxyacetonephosphate synthase [K00803; EC 2.5.1.26]
- 115233214: putative fatty acyl-CoA reductase CG8306 [K13356; EC 1.2.1.84]
- 115236605: putative fatty acyl-CoA reductase CG5065 isoform X1 [K13356; EC 1.2.1.84]
- 115237752: fatty acyl-CoA reductase wat-like isoform X1 [K13356; EC 1.2.1.84]
- 115238087: putative fatty acyl-CoA reductase CG8306 [K13356; EC 1.2.1.84]
- 115238096: putative fatty acyl-CoA reductase CG5065 [K13356; EC 1.2.1.84]
- FAR1 (115238549): putative fatty acyl-CoA reductase CG5065 [K13356; EC 1.2.1.84]
- 115238600: putative fatty acyl-CoA reductase CG5065 [K13356; EC 1.2.1.84]
- 115239053: fatty acyl-CoA reductase 1-like [K13356; EC 1.2.1.84]
- 115240544: putative fatty acyl-CoA reductase CG5065 isoform X1 [K13356; EC 1.2.1.84]
- 115240760: putative fatty acyl-CoA reductase CG5065 [K13356; EC 1.2.1.84]
- 115241056: fatty acyl-CoA reductase wat-like [K13356; EC 1.2.1.84]
- 115242732: fatty acyl-CoA reductase wat-like [K13356; EC 1.2.1.84]
- 115242860: fatty acyl-CoA reductase 1-like [K13356; EC 1.2.1.84]
- 115243014: fatty acyl-CoA reductase 1-like [K13356; EC 1.2.1.84]
- 115245554: fatty acyl-CoA reductase wat-like [K13356; EC 1.2.1.84]
- 115245629: putative fatty acyl-CoA reductase CG5065 [K13356; EC 1.2.1.84]
- 115245788: fatty acyl-CoA reductase wat-like [K13356; EC 1.2.1.84]
- 115246335: fatty acyl-CoA reductase 1-like [K13356; EC 1.2.1.84]
- 115236133: mevalonate kinase-like [K00869; EC 2.7.1.36]
- 115236134: mevalonate kinase-like [K00869; EC 2.7.1.36]
- 115236150: mevalonate kinase-like [K00869; EC 2.7.1.36]
- 115236151: mevalonate kinase-like isoform X1 [K00869; EC 2.7.1.36]
- 115237523: mevalonate kinase [K00869; EC 2.7.1.36]
- Pmvk (115237906): probable phosphomevalonate kinase [K13273; EC 2.7.4.2]
- Daao2 (115241365): D-aspartate oxidase [K00273; EC 1.4.3.3]
- 115234847: D-aspartate oxidase-like [K00272; EC 1.4.3.1]
- 115235115: D-aspartate oxidase-like [K00272; EC 1.4.3.1]
- Idh (115236848): isocitrate dehydrogenase [NADP] cytoplasmic isoform X1 [K00031; EC 1.1.1.42]
- 115241558: 3-hydroxymethyl-3-methylglutaryl-CoA lyase, cytoplasmic-like [K01640; EC 4.1.3.4]
- Hao (115240731): peroxisomal (S)-2-hydroxy-acid oxidase GLO5 isoform X1 [K11517; EC 1.1.3.15]
- Cat (115240509): catalase [K03781; EC 1.11.1.6]
- 115241309: superoxide dismutase [Cu-Zn]-like [K04565; EC 1.15.1.1]
- 115241327: superoxide dismutase [Cu-Zn], chloroplastic-like isoform X1 [K04565; EC 1.15.1.1]
- Sod1 (115242292): superoxide dismutase [Cu-Zn]-like isoform X1 [K04565; EC 1.15.1.1]
- Sod2 (115243455): superoxide dismutase [Mn], mitochondrial [K04564; EC 1.15.1.1]
- Prx2 (115240651): peroxiredoxin 1 [K13279; EC 1.11.1.24]
- ry (115235679): xanthine dehydrogenase [K00106; EC 1.17.1.4, 1.17.3.2]
- 115237047: xanthine dehydrogenase/oxidase-like [K00106; EC 1.17.1.4, 1.17.3.2]
- 115234959: dehydrogenase/reductase SDR family member 4-like [K11147; EC 1.1.-.-]
- 115239667: dehydrogenase/reductase SDR family member 4-like [K11147; EC 1.1.-.-]
